Lipoprotein biosynthesis (signal peptide cleavage) in Alcaligenes pakistanensis

Class: Protein modification. Proteins placed by automatic annotation (unreviewed entries).

Other members. Genes: lspA (GCM10010096_27820, A0A8H9IJN1)
